L-histidine degradation into L-glutamate in Novosphingobium resinovorum

Class: Amino-acid degradation. Proteins placed by automatic annotation (unreviewed entries).

Sub-pathway: N-formimidoyl-L-glutamate from L-histidine
Step 1 of 3: histidine ammonia-lyase (EC 4.3.1.3). Genes: hutH (BES08_19760, A0A1D8AAJ1)
  L-histidine = trans-urocanate + NH4(+) [RHEA:21232]
Step 2 of 3: urocanate hydratase (EC 4.2.1.49). Genes: hutU (BES08_19770, A0A1D8AAI7)
  4-imidazolone-5-propanoate = trans-urocanate + H2O [RHEA:13101]
Step 3 of 3: imidazolonepropionase (EC 3.5.2.7). Genes: hutI (BES08_19755, A0A1D8AD71)
  4-imidazolone-5-propanoate + H2O = N-formimidoyl-L-glutamate [RHEA:23660]
